Cornified envelope formation - Imperialibacter roseus
KEGG pathway iro04382
Organism: Imperialibacter roseus (Prokaryotes > Bacteria > Bacteroidota > Imperialibacter)
Genes are placed on KEGG's reference pathway by orthology. The organism may not use every step.
Only part of this genome's gene assignments is listed here.
Class: Organismal Systems > Development and regeneration

Genes:
hutH (RT717_19305): histidine ammonia-lyase [K01745; EC 4.3.1.3]
